MapMan bin: RNA biosynthesis > RNA polymerase II-dependent transcription > transcription co-activation > SAGA complex > SPT recruitment module > component SPT3/TAF13
Species: Punica granatum
Database: MapMan bin assignment (PLAZA 5.0)
Identifier: 15.3.4.3.3.5
Parent bin: RNA biosynthesis > RNA polymerase II-dependent transcription > transcription co-activation > SAGA complex > SPT recruitment module

Genes assigned to this bin (1):
- PGR142G0252
